# Phosphotransferase system (PTS) - Anaerolineaceae bacterium oral taxon 439
KEGG pathway abao02060
Organism: Anaerolineaceae bacterium oral taxon 439 (Prokaryotes > Bacteria > Chloroflexota > unclassified Anaerolineaceae)
Projected from a reference pathway through KEGG orthologs, so not all of it need apply to this organism.
Class: Environmental Information Processing > Membrane transport

Interactions and regulation (reference wiring, genes placed by orthology):
Key: -> activation, -| inhibition, => induced expression, =| repressed expression, --- binding, -+- dissociation, ..> indirect effect, -/- lost interaction, ... state change.
BEQ56_08540 [ptsI] -> BEQ56_08545 [ptsH] (phosphorylation)
BEQ56_08545 [ptsH] -> the complex of BEQ56_08550 [manZ] + BEQ56_08565 [manXa]; BEQ56_08555 [gfrC] (phosphorylation)
The complex of BEQ56_08550 [manZ] + BEQ56_08565 [manXa] is linked to D-Mannose 6-phosphate (relation type not given)
BEQ56_08555 [gfrC] is linked to Fructoselysine 6-phosphate/Glucoselysine-6-phosphate (relation type not given)
D-Mannose is linked to the complex of BEQ56_08550 [manZ] + BEQ56_08565 [manXa] (relation type not given)
Fructoselysine/Glucoselysine is linked to BEQ56_08555 [gfrC] (relation type not given)

Genes:
BEQ56_08540: phosphoenolpyruvate--protein phosphotransferase [K08483; EC 2.7.3.9]
BEQ56_08545: hypothetical protein [K02784]
BEQ56_08565: hypothetical protein [K02793; EC 2.7.1.191]
BEQ56_08550: hypothetical protein [K02796]
BEQ56_08555: PTS N-acetylgalactosamine transporter subunit IID [K19508]
